CMP-3-deoxy-D-manno-octulosonate biosynthesis in Thalassotalea agarivorans

Class: Nucleotide-sugar biosynthesis. Proteins placed by automatic annotation (unreviewed entries).

Sub-pathway: CMP-3-deoxy-D-manno-octulosonate from 3-deoxy-D-manno-octulosonate and CTP
Step 1 of 1: 3-deoxy-manno-octulosonate cytidylyltransferase (EC 2.7.7.38). Genes: kdsB (SAMN05660429_02064, A0A1I0FBI0)
  3-deoxy-alpha-D-manno-oct-2-ulosonate + CTP = CMP-3-deoxy-beta-D-manno-octulosonate + diphosphate [RHEA:23448]
